MDP0000125317 targets (part 4 of 10)
Malus domestica, PlantRegMap

Method: promoter scan with the factor's binding motif, no further support

Genes with the motif in their promoter, continued:
MDP0000231687, MDP0000251748, MDP0000185379, MDP0000336275, MDP0000142698, MDP0000309874, MDP0000228176, MDP0000550049, MDP0000270835, MDP0000309484, MDP0000794149, MDP0000170839, MDP0000152629, MDP0000258212, MDP0000253349, MDP0000135483, MDP0000263877, MDP0000851204, MDP0000220328, MDP0000246508, MDP0000313964, MDP0000695501, MDP0000289429, MDP0000288051, MDP0000322279,
MDP0000611200, MDP0000563053, MDP0000145198, MDP0000335925, MDP0000300871, MDP0000174615, MDP0000302208, MDP0000290156, MDP0000328601, MDP0000311815, MDP0000232807, MDP0000252421, MDP0000244211, MDP0000312874, MDP0000279522, MDP0000125317, MDP0000315264, MDP0000124316, MDP0000173497, MDP0000359636, MDP0000608132, MDP0000197534, MDP0000279089, MDP0000689812, MDP0000123808,
MDP0000444794, MDP0000265359, MDP0000186368, MDP0000322577, MDP0000450972, MDP0000200325, MDP0000265117, MDP0000266281, MDP0000296681, MDP0000228898, MDP0000792433, MDP0000123807, MDP0000192506, MDP0000141116, MDP0000495694, MDP0000778798, MDP0000225251, MDP0000698253, MDP0000256055, MDP0000120881, MDP0000250138, MDP0000215539, MDP0000173866, MDP0000139453, MDP0000188067,
MDP0000321745, MDP0000705110, MDP0000202782, MDP0000262555, MDP0000142676, MDP0000176224, MDP0000269100, MDP0000152940, MDP0000358669, MDP0000128423, MDP0000188788, MDP0000344698, MDP0000245421, MDP0000265580, MDP0000225637, MDP0000146848, MDP0000155184, MDP0000565338, MDP0000220199, MDP0000139802, MDP0000317417, MDP0000562587, MDP0000160072, MDP0000189749, MDP0000600124,
MDP0000207334, MDP0000230832, MDP0000868389, MDP0000119813, MDP0000377846, MDP0000896986, MDP0000301056, MDP0000268543, MDP0000257083, MDP0000216180, MDP0000263750, MDP0000268980, MDP0000568474, MDP0000334047, MDP0000225219, MDP0000183700, MDP0000173449, MDP0000358459, MDP0000618810, MDP0000233681, MDP0000222503, MDP0000186207, MDP0000188278, MDP0000237300, MDP0000291802,
MDP0000211611, MDP0000309721, MDP0000207393, MDP0000217330, MDP0000229639, MDP0000308878, MDP0000196373, MDP0000294796, MDP0000138717, MDP0000245544, MDP0000160831, MDP0000711254, MDP0000595477, MDP0000169102, MDP0000127290, MDP0000248894, MDP0000523619, MDP0000182251, MDP0000137085, MDP0000314128, MDP0000156578, MDP0000124203, MDP0000180920, MDP0000281051, MDP0000283455,
MDP0000355657, MDP0000633194, MDP0000200590, MDP0000239575, MDP0000127468, MDP0000140282, MDP0000268063, MDP0000200318, MDP0000766591, MDP0000282668, MDP0000222043, MDP0000725644, MDP0000296620, MDP0000284466, MDP0000354044, MDP0000159548, MDP0000659822, MDP0000647167, MDP0000243609, MDP0000292212, MDP0000119559, MDP0000205893, MDP0000222669, MDP0000193216, MDP0000134501,
MDP0000150094, MDP0000273029, MDP0000234882, MDP0000866651, MDP0000938922, MDP0000308498, MDP0000627012, MDP0000256258, MDP0000135504, MDP0000222733, MDP0000224162, MDP0000288891, MDP0000278230, MDP0000810260, MDP0000226467, MDP0000800581, MDP0000636831, MDP0000932804, MDP0000671509, MDP0000744301, MDP0000060934, MDP0000126983, MDP0000131012, MDP0000142142, MDP0000209900,
MDP0000426029, MDP0000536292, MDP0000296582, MDP0000232957, MDP0000307494, MDP0000167486, MDP0000052249, MDP0000184300, MDP0000314646, MDP0000358244, MDP0000297328, MDP0000195432, MDP0000174182, MDP0000253705, MDP0000257385, MDP0000188242, MDP0000914297, MDP0000793160, MDP0000300408, MDP0000822558, MDP0000296865, MDP0000321049, MDP0000490846, MDP0000273470, MDP0000256797,
MDP0000232600, MDP0000760912, MDP0000478638, MDP0000135563, MDP0000435744, MDP0000333129, MDP0000760371, MDP0000291081, MDP0000875181, MDP0000128213, MDP0000207170, MDP0000126820, MDP0000258125, MDP0000722827, MDP0000368225, MDP0000183110, MDP0000119495, MDP0000206691, MDP0000252675, MDP0000320462, MDP0000376895, MDP0000231342, MDP0000269016, MDP0000205619, MDP0000861320,
MDP0000420392, MDP0000147173, MDP0000623950, MDP0000293263, MDP0000238119, MDP0000124502, MDP0000156213, MDP0000137552, MDP0000304236, MDP0000124719, MDP0000585922, MDP0000936075, MDP0000881275, MDP0000251253, MDP0000838018, MDP0000324536, MDP0000155540, MDP0000284559, MDP0000892318, MDP0000339274, MDP0000238259, MDP0000307943, MDP0000134742, MDP0000168272, MDP0000205306,
MDP0000122022, MDP0000821908, MDP0000202932, MDP0000184756, MDP0000870056, MDP0000246775, MDP0000247255, MDP0000312372, MDP0000329941, MDP0000250440, MDP0000250077, MDP0000896898, MDP0000219296, MDP0000314365, MDP0000336815, MDP0000317775, MDP0000265030, MDP0000301639, MDP0000177217, MDP0000327254, MDP0000163539, MDP0000206768, MDP0000124555, MDP0000282839, MDP0000161084,
MDP0000122149, MDP0000628060, MDP0000191008, MDP0000148807, MDP0000127206, MDP0000256631, MDP0000332108, MDP0000643957, MDP0000173897, MDP0000786380, MDP0000228692, MDP0000126939, MDP0000300135, MDP0000193389, MDP0000772420, MDP0000304147, MDP0000429707, MDP0000376244, MDP0000936179, MDP0000132922, MDP0000145600, MDP0000144491, MDP0000234123, MDP0000265609, MDP0000830589,
MDP0000182830, MDP0000237384, MDP0000119610, MDP0000275454, MDP0000162480, MDP0000580263, MDP0000304285, MDP0000290873, MDP0000356821, MDP0000411073, MDP0000292205, MDP0000201185, MDP0000231476, MDP0000849645, MDP0000307032, MDP0000126245, MDP0000674040, MDP0000152780, MDP0000576905, MDP0000242006, MDP0000191680, MDP0000268369, MDP0000168262, MDP0000121656, MDP0000245808,
MDP0000170225, MDP0000167107, MDP0000276057, MDP0000932407, MDP0000221409, MDP0000350327, MDP0000269690, MDP0000294961, MDP0000802924, MDP0000172587, MDP0000033325, MDP0000222723, MDP0000179461, MDP0000523997, MDP0000612560, MDP0000300385, MDP0000128566, MDP0000482418, MDP0000483490, MDP0000171311, MDP0000321918, MDP0000350201, MDP0000271707, MDP0000218867, MDP0000186921,
MDP0000147648, MDP0000774202, MDP0000906581, MDP0000166021, MDP0000832900, MDP0000314606, MDP0000271479, MDP0000252152, MDP0000698309, MDP0000473154, MDP0000258243, MDP0000152947, MDP0000917496, MDP0000180178, MDP0000336888, MDP0000137984, MDP0000216605, MDP0000130916, MDP0000166059, MDP0000257129, MDP0000203723, MDP0000796428, MDP0000225159, MDP0000657517, MDP0000258318,
MDP0000540768, MDP0000927074, MDP0000707005, MDP0000305922, MDP0000223969, MDP0000314259, MDP0000486903, MDP0000320213, MDP0000325803, MDP0000802460, MDP0000223038, MDP0000162508, MDP0000668782, MDP0000230727, MDP0000719975, MDP0000206045, MDP0000231718, MDP0000295782, MDP0000279395, MDP0000322510, MDP0000535628, MDP0000005892, MDP0000131669, MDP0000167063, MDP0000270577,
MDP0000759375, MDP0000128118, MDP0000212039, MDP0000360716, MDP0000307543, MDP0000419196, MDP0000348422, MDP0000169185, MDP0000265744, MDP0000147890, MDP0000127031, MDP0000119637, MDP0000193056, MDP0000336435, MDP0000304595, MDP0000152854, MDP0000312239, MDP0000291387, MDP0000118787, MDP0000829029, MDP0000570615, MDP0000838695, MDP0000285277, MDP0000538039, MDP0000145993,
MDP0000304358, MDP0000319110, MDP0000149665, MDP0000132050, MDP0000144558, MDP0000924974, MDP0000127973, MDP0000132276, MDP0000242662, MDP0000205635, MDP0000184029, MDP0000220595, MDP0000142895, MDP0000681060, MDP0000142757, MDP0000816672, MDP0000228849, MDP0000142307, MDP0000278837, MDP0000186801, MDP0000842644, MDP0000306151, MDP0000147770, MDP0000369118, MDP0000156474,
MDP0000212911, MDP0000274149, MDP0000193915, MDP0000161517, MDP0000302688, MDP0000552603, MDP0000226188, MDP0000443290, MDP0000167358, MDP0000317700, MDP0000234552, MDP0000459059, MDP0000260400, MDP0000622125, MDP0000221008, MDP0000148525, MDP0000039653, MDP0000215630, MDP0000277399, MDP0000903665, MDP0000269936, MDP0000539596, MDP0000297336, MDP0000794439, MDP0000186860,
MDP0000552015, MDP0000296180, MDP0000500656, MDP0000262453, MDP0000244117, MDP0000309305, MDP0000138601, MDP0000297609, MDP0000309104, MDP0000787432, MDP0000242288, MDP0000417542, MDP0000162900, MDP0000158008, MDP0000282409, MDP0000471520, MDP0000160376, MDP0000254577, MDP0000202183, MDP0000320360, MDP0000170590, MDP0000894322, MDP0000164683, MDP0000364232, MDP0000309189,
MDP0000187052, MDP0000122563, MDP0000199956, MDP0000254790, MDP0000188440, MDP0000188698, MDP0000272025, MDP0000608081, MDP0000177297, MDP0000290378, MDP0000901982, MDP0000154864, MDP0000332435, MDP0000261082, MDP0000136422, MDP0000934043, MDP0000288621, MDP0000852479, MDP0000132491, MDP0000295961, MDP0000351322, MDP0000143655, MDP0000160807, MDP0000300648, MDP0000147796,
MDP0000136533, MDP0000193040, MDP0000887474, MDP0000232321, MDP0000228862, MDP0000187927, MDP0000217946, MDP0000790125, MDP0000125462, MDP0000155162, MDP0000348327, MDP0000132420, MDP0000252903, MDP0000313086, MDP0000790705, MDP0000322290, MDP0000511675, MDP0000233321, MDP0000181484, MDP0000800550, MDP0000624350, MDP0000928368, MDP0000158152, MDP0000133851, MDP0000329428,
MDP0000284882, MDP0000217779, MDP0000126481, MDP0000220484, MDP0000188628, MDP0000362587, MDP0000273597, MDP0000810896, MDP0000921016, MDP0000712025, MDP0000697638, MDP0000884912, MDP0000167937, MDP0000138721, MDP0000169079, MDP0000803089, MDP0000270481, MDP0000197091, MDP0000165298, MDP0000125882, MDP0000155925, MDP0000181160, MDP0000354716, MDP0000256033, MDP0000142097,
MDP0000724206, MDP0000342169, MDP0000291367, MDP0000141348, MDP0000204698, MDP0000148963, MDP0000728006, MDP0000177906, MDP0000529203, MDP0000205725, MDP0000291152, MDP0000125954, MDP0000297246, MDP0000191307, MDP0000204791, MDP0000761511, MDP0000349685, MDP0000199989, MDP0000319788, MDP0000886002, MDP0000417211, MDP0000146985, MDP0000876826, MDP0000203278, MDP0000148539,
MDP0000686466, MDP0000130952, MDP0000672487, MDP0000216604, MDP0000167621, MDP0000141615, MDP0000300043, MDP0000158045, MDP0000208634, MDP0000168345, MDP0000147129, MDP0000379015, MDP0000190105, MDP0000301451, MDP0000195769, MDP0000164541, MDP0000288096, MDP0000682032, MDP0000189953, MDP0000682227, MDP0000605106, MDP0000172264, MDP0000573617, MDP0000736236, MDP0000707164,
MDP0000222403, MDP0000215990, MDP0000246085, MDP0000306227, MDP0000320382, MDP0000197592, MDP0000358311, MDP0000138340, MDP0000239059, MDP0000305636, MDP0000579643, MDP0000237828, MDP0000322716, MDP0000123802, MDP0000176105, MDP0000222006, MDP0000286698, MDP0000256936, MDP0000161639, MDP0000352008, MDP0000145517, MDP0000273732, MDP0000125575, MDP0000139201, MDP0000562502,
MDP0000300507, MDP0000271128, MDP0000135694, MDP0000279407, MDP0000284542, MDP0000400020, MDP0000261133, MDP0000232328, MDP0000667398, MDP0000187748, MDP0000306760, MDP0000191969, MDP0000408027, MDP0000337339, MDP0000314274, MDP0000239113, MDP0000146555, MDP0000590110, MDP0000301580, MDP0000227452, MDP0000275110, MDP0000315865, MDP0000214291, MDP0000139990, MDP0000148763,
MDP0000569951, MDP0000146456, MDP0000211724, MDP0000270051, MDP0000403786, MDP0000262105, MDP0000232389, MDP0000636860, MDP0000182445, MDP0000209821, MDP0000205570, MDP0000157870, MDP0000656428, MDP0000335264, MDP0000201801, MDP0000355696, MDP0000283772, MDP0000357474, MDP0000730456, MDP0000266398, MDP0000258197, MDP0000123687, MDP0000188908, MDP0000124371, MDP0000298547,
MDP0000164282, MDP0000452534, MDP0000355705, MDP0000584979, MDP0000793036, MDP0000124536, MDP0000218897, MDP0000254078, MDP0000948331, MDP0000145857, MDP0000152131, MDP0000185731, MDP0000287293, MDP0000247039, MDP0000279277, MDP0000166175, MDP0000175772, MDP0000138071, MDP0000450791, MDP0000932944, MDP0000924923, MDP0000271970, MDP0000529665, MDP0000280630, MDP0000313102,
MDP0000273981, MDP0000233453, MDP0000269889, MDP0000613706, MDP0000161529, MDP0000607749, MDP0000875111, MDP0000163838, MDP0000666968, MDP0000489242, MDP0000198078, MDP0000347790, MDP0000120287, MDP0000302222, MDP0000891538, MDP0000624367, MDP0000710378, MDP0000165187, MDP0000278291, MDP0000191090, MDP0000138182, MDP0000160077, MDP0000292914, MDP0000123993, MDP0000157130,
MDP0000199179, MDP0000680059, MDP0000216933, MDP0000190055, MDP0000732599, MDP0000788664, MDP0000455180, MDP0000182344, MDP0000255330, MDP0000318860, MDP0000240446, MDP0000149632, MDP0000344825, MDP0000197805, MDP0000215424, MDP0000136517, MDP0000283399, MDP0000221113, MDP0000569697, MDP0000285977, MDP0000824147, MDP0000617328, MDP0000239325, MDP0000690147, MDP0000798662,
MDP0000258308, MDP0000926292, MDP0000889191, MDP0000756341, MDP0000221351, MDP0000368005, MDP0000217184, MDP0000243404, MDP0000268652, MDP0000172801, MDP0000859814, MDP0000293065, MDP0000859052, MDP0000548529, MDP0000684823, MDP0000133636, MDP0000832457, MDP0000184687, MDP0000300987, MDP0000147938, MDP0000358034, MDP0000386726, MDP0000252743, MDP0000291499, MDP0000812430,
MDP0000256886, MDP0000252147, MDP0000209701, MDP0000323119, MDP0000286275, MDP0000321586, MDP0000857661, MDP0000320539, MDP0000828027, MDP0000249348, MDP0000584041, MDP0000423334, MDP0000273634, MDP0000236157, MDP0000310432, MDP0000264311, MDP0000203097, MDP0000124049, MDP0000139330, MDP0000288977, MDP0000222511, MDP0000128656, MDP0000885236, MDP0000213004, MDP0000253491,
MDP0000276724, MDP0000368628, MDP0000133120, MDP0000144591, MDP0000176129, MDP0000856483, MDP0000188976, MDP0000420164, MDP0000814937, MDP0000604628, MDP0000607403, MDP0000127647, MDP0000228595, MDP0000265380, MDP0000821959, MDP0000208870, MDP0000813097, MDP0000132094, MDP0000940068, MDP0000157809, MDP0000788155, MDP0000173393, MDP0000284296, MDP0000281004, MDP0000792539,
MDP0000277934, MDP0000248865, MDP0000182231, MDP0000255505, MDP0000060858, MDP0000219662, MDP0000248208, MDP0000218041, MDP0000383866, MDP0000320504, MDP0000872769, MDP0000441604, MDP0000188085, MDP0000302120, MDP0000121783, MDP0000644255, MDP0000254432, MDP0000284956, MDP0000232733, MDP0000688456, MDP0000168801, MDP0000299826, MDP0000125282, MDP0000550121, MDP0000906869,
MDP0000678612, MDP0000305756, MDP0000233983, MDP0000144645, MDP0000258035, MDP0000132162, MDP0000127150, MDP0000437276, MDP0000762971, MDP0000419013, MDP0000351739, MDP0000867772, MDP0000807190, MDP0000315482, MDP0000171580, MDP0000287923, MDP0000181036, MDP0000355385, MDP0000183004, MDP0000401049, MDP0000271480, MDP0000193975, MDP0000158730, MDP0000173362, MDP0000292845,
MDP0000700272, MDP0000479652, MDP0000320156, MDP0000124599, MDP0000146055, MDP0000136426, MDP0000189219, MDP0000132654, MDP0000246967, MDP0000214002, MDP0000145314, MDP0000169078, MDP0000171953, MDP0000134241, MDP0000144518, MDP0000261928, MDP0000294665, MDP0000398502, MDP0000726778, MDP0000174326, MDP0000690229, MDP0000309735, MDP0000170892, MDP0000490694, MDP0000770205,
MDP0000123286, MDP0000209276, MDP0000133758, MDP0000285490, MDP0000297903, MDP0000655330, MDP0000295032, MDP0000226215, MDP0000289236, MDP0000284965, MDP0000147034, MDP0000603942, MDP0000859392, MDP0000175446, MDP0000350579, MDP0000477621, MDP0000139992, MDP0000757436, MDP0000178674, MDP0000259219, MDP0000144878, MDP0000247195, MDP0000197003, MDP0000285894, MDP0000843137,
MDP0000358102, MDP0000372632, MDP0000179253, MDP0000255163, MDP0000707914, MDP0000267956, MDP0000213095, MDP0000898556, MDP0000193206, MDP0000230600, MDP0000146388, MDP0000319656, MDP0000320555, MDP0000123562, MDP0000154378, MDP0000587638, MDP0000762906, MDP0000367574, MDP0000299424, MDP0000620245, MDP0000121804, MDP0000197983, MDP0000275687, MDP0000197695, MDP0000941113,
MDP0000340087, MDP0000262914, MDP0000242368, MDP0000265366, MDP0000220871, MDP0000259357, MDP0000829503, MDP0000207259, MDP0000781519, MDP0000492666, MDP0000246891, MDP0000303610, MDP0000134658, MDP0000467239, MDP0000272600, MDP0000140372, MDP0000245699, MDP0000201854, MDP0000174090, MDP0000140000, MDP0000251336, MDP0000211452, MDP0000195009, MDP0000129817, MDP0000150544,
MDP0000323561, MDP0000358952, MDP0000169760, MDP0000733746, MDP0000840497, MDP0000190738, MDP0000271476, MDP0000158751, MDP0000224169, MDP0000898346, MDP0000129664, MDP0000250584, MDP0000296989, MDP0000246204, MDP0000163803, MDP0000161705, MDP0000158654, MDP0000166235, MDP0000119810, MDP0000580732, MDP0000220589, MDP0000139862, MDP0000149527, MDP0000941410, MDP0000289460,
MDP0000898446, MDP0000258463, MDP0000129083, MDP0000402540, MDP0000212881, MDP0000762034, MDP0000511968, MDP0000174515, MDP0000274891, MDP0000311989, MDP0000180408, MDP0000913578, MDP0000191379, MDP0000285400, MDP0000269116, MDP0000873246, MDP0000696891, MDP0000131288, MDP0000855292, MDP0000202936, MDP0000299270, MDP0000300347, MDP0000688388, MDP0000309729, MDP0000294781,
MDP0000238281, MDP0000290891, MDP0000301100, MDP0000210995, MDP0000129871, MDP0000548763, MDP0000179859, MDP0000926089, MDP0000405592, MDP0000214919, MDP0000222804, MDP0000294116, MDP0000747408, MDP0000509438, MDP0000343520, MDP0000340600, MDP0000279626, MDP0000176739, MDP0000764434, MDP0000157072, MDP0000223324, MDP0000142512, MDP0000291902, MDP0000137836, MDP0000319486,
MDP0000120627, MDP0000662586, MDP0000199578, MDP0000135922, MDP0000931114, MDP0000305091, MDP0000262720, MDP0000244450, MDP0000347722, MDP0000180588, MDP0000218831, MDP0000209512, MDP0000326399, MDP0000506624, MDP0000651174, MDP0000191989, MDP0000722117, MDP0000131032, MDP0000276970, MDP0000766130, MDP0000135041, MDP0000157869, MDP0000306169, MDP0000233883, MDP0000387627,
MDP0000557870, MDP0000951901, MDP0000287451, MDP0000871812, MDP0000212952, MDP0000413631, MDP0000585239, MDP0000179984, MDP0000867035, MDP0000850995, MDP0000240445, MDP0000146412, MDP0000359053, MDP0000919900, MDP0000143841, MDP0000373966, MDP0000169113, MDP0000175621, MDP0000195872, MDP0000258587, MDP0000279611, MDP0000189900, MDP0000816562, MDP0000184935, MDP0000240539,
MDP0000342057, MDP0000608429, MDP0000244480, MDP0000260301, MDP0000204956, MDP0000196384, MDP0000343081, MDP0000241199, MDP0000530871, MDP0000295606, MDP0000244803, MDP0000305080, MDP0000271854, MDP0000254883, MDP0000632731, MDP0000316703, MDP0000216190, MDP0000139795, MDP0000145229, MDP0000316179, MDP0000405010, MDP0000285477, MDP0000370964, MDP0000320489, MDP0000320351,
MDP0000737425, MDP0000246638, MDP0000036086, MDP0000135966, MDP0000162031, MDP0000269604, MDP0000882683, MDP0000699677, MDP0000234877, MDP0000232332, MDP0000149868, MDP0000263140, MDP0000804949, MDP0000135163, MDP0000324057, MDP0000328704, MDP0000268977, MDP0000219102, MDP0000247896, MDP0000286458, MDP0000241811, MDP0000230991, MDP0000333068, MDP0000420878, MDP0000246720,
MDP0000322567, MDP0000287311, MDP0000353313, MDP0000703486, MDP0000402794, MDP0000686562, MDP0000264409, MDP0000305427, MDP0000198044, MDP0000173924, MDP0000204132, MDP0000137075, MDP0000283941, MDP0000275162, MDP0000286637, MDP0000237114, MDP0000928643, MDP0000295695, MDP0000270443, MDP0000160247, MDP0000126842, MDP0000292400, MDP0000241347, MDP0000232884, MDP0000219679,
MDP0000173626, MDP0000175388, MDP0000307690, MDP0000282169, MDP0000924890, MDP0000605825, MDP0000147181, MDP0000226083, MDP0000504185, MDP0000444411, MDP0000292767, MDP0000219525, MDP0000224586, MDP0000142970, MDP0000160181, MDP0000493188, MDP0000366877, MDP0000354630, MDP0000130252, MDP0000274385, MDP0000714770, MDP0000123565, MDP0000343575, MDP0000679946, MDP0000291419,
MDP0000642253, MDP0000254331, MDP0000317620, MDP0000144583, MDP0000712183, MDP0000254380, MDP0000590116, MDP0000222251, MDP0000243965, MDP0000225825, MDP0000881502, MDP0000174801, MDP0000360515, MDP0000216357, MDP0000231134, MDP0000215062, MDP0000196428, MDP0000930498, MDP0000428691, MDP0000180995, MDP0000150808, MDP0000133102, MDP0000250177, MDP0000207346, MDP0000249607,
MDP0000822673, MDP0000507406, MDP0000265284, MDP0000290630, MDP0000292743, MDP0000283465, MDP0000176853, MDP0000503275, MDP0000149623, MDP0000287198, MDP0000132373, MDP0000937433, MDP0000292816, MDP0000790363, MDP0000809965, MDP0000302279, MDP0000375039, MDP0000354678, MDP0000171216, MDP0000792394, MDP0000302068, MDP0000182377, MDP0000233808, MDP0000252422, MDP0000233807,
MDP0000186646, MDP0000218026, MDP0000739473, MDP0000201865, MDP0000225072, MDP0000150884, MDP0000301141, MDP0000447570, MDP0000545310, MDP0000184279, MDP0000322776, MDP0000317420, MDP0000264889, MDP0000320870, MDP0000299673, MDP0000171570, MDP0000322079, MDP0000306688, MDP0000148653, MDP0000784745, MDP0000211173, MDP0000222760, MDP0000582469, MDP0000163918, MDP0000163137,
MDP0000206073, MDP0000305038, MDP0000329966, MDP0000784608, MDP0000758996, MDP0000223003, MDP0000253984, MDP0000067045, MDP0000785757, MDP0000624357, MDP0000319265, MDP0000320295, MDP0000332436, MDP0000119750, MDP0000153467, MDP0000314729, MDP0000295886, MDP0000169052, MDP0000609318, MDP0000793710, MDP0000457380, MDP0000189113, MDP0000473076, MDP0000155376, MDP0000237955,
MDP0000937193, MDP0000204187, MDP0000697477, MDP0000264458, MDP0000210218, MDP0000292579, MDP0000212529, MDP0000132527, MDP0000179880, MDP0000371499, MDP0000142740, MDP0000786507, MDP0000198739, MDP0000131033, MDP0000915707, MDP0000776953, MDP0000206455, MDP0000727250, MDP0000287069, MDP0000131702, MDP0000508187, MDP0000536665, MDP0000156658, MDP0000153634, MDP0000302847,
MDP0000500810, MDP0000149676, MDP0000264835, MDP0000350431, MDP0000180389, MDP0000118814, MDP0000187412, MDP0000384858, MDP0000232135, MDP0000193489, MDP0000177065, MDP0000564334, MDP0000254314, MDP0000135761, MDP0000269846, MDP0000193159, MDP0000140024, MDP0000691977, MDP0000199792, MDP0000363191, MDP0000341275, MDP0000563616, MDP0000737690, MDP0000257454, MDP0000162184,
MDP0000386613, MDP0000263551, MDP0000200376, MDP0000464444, MDP0000080604, MDP0000856184, MDP0000530786, MDP0000819275, MDP0000285976, MDP0000240950, MDP0000439832, MDP0000192092, MDP0000278340, MDP0000173424, MDP0000356723, MDP0000124197, MDP0000141481, MDP0000135926, MDP0000142464, MDP0000293935, MDP0000170512, MDP0000834656, MDP0000198048, MDP0000730959, MDP0000175328,
MDP0000256079, MDP0000156222, MDP0000705111, MDP0000170286, MDP0000338141, MDP0000164429, MDP0000512470, MDP0000164054, MDP0000240206, MDP0000271838, MDP0000352930, MDP0000843743, MDP0000248094, MDP0000168559, MDP0000275429, MDP0000674245, MDP0000837051, MDP0000707978, MDP0000276805, MDP0000488746, MDP0000138175, MDP0000310572, MDP0000300492, MDP0000703817, MDP0000714367,
MDP0000759612, MDP0000865756, MDP0000186104, MDP0000245215, MDP0000525164, MDP0000260780, MDP0000314133, MDP0000256806, MDP0000229543, MDP0000242509, MDP0000177988, MDP0000145449, MDP0000359034, MDP0000173284, MDP0000289954, MDP0000548950, MDP0000142416, MDP0000139025, MDP0000127739, MDP0000169753, MDP0000270244, MDP0000639465, MDP0000125388, MDP0000799054, MDP0000223878,
MDP0000591370, MDP0000191311, MDP0000767304, MDP0000317002, MDP0000603997, MDP0000199621, MDP0000316793, MDP0000211524, MDP0000247815, MDP0000699611, MDP0000317051, MDP0000250126, MDP0000225218, MDP0000275507, MDP0000628106, MDP0000257001, MDP0000423907, MDP0000267144, MDP0000183959, MDP0000353379, MDP0000543718, MDP0000713403, MDP0000492839, MDP0000179516, MDP0000739900,
MDP0000199853, MDP0000831994, MDP0000564427, MDP0000224218, MDP0000594765, MDP0000310368, MDP0000192940, MDP0000317400, MDP0000295783, MDP0000718790, MDP0000200895, MDP0000641906, MDP0000897594, MDP0000314191, MDP0000809422, MDP0000148484, MDP0000239419, MDP0000214822, MDP0000264843, MDP0000281090, MDP0000675739, MDP0000184031, MDP0000182077, MDP0000132855, MDP0000869097,
MDP0000210081, MDP0000659367, MDP0000823612, MDP0000293040, MDP0000494922, MDP0000214843, MDP0000321779, MDP0000260692, MDP0000909262, MDP0000363287, MDP0000193662, MDP0000552625, MDP0000193466, MDP0000318276, MDP0000307465, MDP0000332757, MDP0000855100, MDP0000188004, MDP0000358004, MDP0000129394, MDP0000692464, MDP0000564318, MDP0000865880, MDP0000308808, MDP0000199561,
MDP0000131656, MDP0000593481, MDP0000148855, MDP0000411779, MDP0000148287, MDP0000330738, MDP0000239170, MDP0000410118, MDP0000785413, MDP0000137376, MDP0000899294, MDP0000729532, MDP0000687016, MDP0000293613, MDP0000308563, MDP0000707614, MDP0000158248, MDP0000145572, MDP0000352919, MDP0000208198, MDP0000420580, MDP0000409824, MDP0000141293, MDP0000905253, MDP0000809893,
MDP0000152133, MDP0000126152, MDP0000919119, MDP0000314364, MDP0000951615, MDP0000315409, MDP0000256423, MDP0000263292, MDP0000773415, MDP0000309445, MDP0000136848, MDP0000350845, MDP0000239178, MDP0000311943, MDP0000793744, MDP0000932593, MDP0000183226, MDP0000864240, MDP0000201458, MDP0000238771, MDP0000258934, MDP0000272284, MDP0000154175, MDP0000777303, MDP0000210751,
MDP0000407639, MDP0000192489, MDP0000192294, MDP0000286811, MDP0000149478, MDP0000905924, MDP0000278259, MDP0000503736, MDP0000298245, MDP0000623806, MDP0000314736, MDP0000120760, MDP0000261384, MDP0000931355, MDP0000141267, MDP0000094843, MDP0000854166, MDP0000159741, MDP0000239956, MDP0000672638, MDP0000313476, MDP0000826966, MDP0000301675, MDP0000448256, MDP0000320366,
MDP0000225209, MDP0000309705, MDP0000150310, MDP0000186398, MDP0000251636, MDP0000523959, MDP0000340057, MDP0000167232, MDP0000537164, MDP0000576521, MDP0000186167, MDP0000225575, MDP0000318341, MDP0000310704, MDP0000249640, MDP0000211316, MDP0000315710, MDP0000765399, MDP0000190530, MDP0000301727, MDP0000203026, MDP0000612864, MDP0000320892, MDP0000362676, MDP0000150798,
MDP0000273034, MDP0000442718, MDP0000507273, MDP0000235045, MDP0000308999, MDP0000809773, MDP0000656929, MDP0000218859, MDP0000246528, MDP0000776183, MDP0000764803, MDP0000397884, MDP0000323263, MDP0000149339, MDP0000528363, MDP0000852706, MDP0000750217, MDP0000710578, MDP0000534726, MDP0000761906, MDP0000269776, MDP0000165206, MDP0000208402, MDP0000266061, MDP0000895151,
MDP0000216719, MDP0000121166, MDP0000267538, MDP0000344883, MDP0000124420, MDP0000849815, MDP0000119722, MDP0000259849, MDP0000164663, MDP0000135640, MDP0000292715, MDP0000254096, MDP0000145916, MDP0000182376, MDP0000170085, MDP0000488248, MDP0000184728, MDP0000397579, MDP0000308279, MDP0000610962, MDP0000189388, MDP0000284063, MDP0000147485, MDP0000134854, MDP0000210676,
MDP0000156742, MDP0000311184, MDP0000600357, MDP0000146940, MDP0000301135, MDP0000190889, MDP0000705053, MDP0000309095, MDP0000215831, MDP0000854949, MDP0000171707, MDP0000181521, MDP0000287465, MDP0000301925, MDP0000269671, MDP0000172263, MDP0000266869, MDP0000816510, MDP0000273754, MDP0000196513, MDP0000872167, MDP0000196325, MDP0000332437, MDP0000534493, MDP0000295324,
MDP0000243164, MDP0000301226, MDP0000184353, MDP0000626382, MDP0000308148, MDP0000126462, MDP0000123181, MDP0000335933, MDP0000395867, MDP0000199024, MDP0000303770, MDP0000713057, MDP0000339918, MDP0000156777, MDP0000620877, MDP0000285800, MDP0000726143, MDP0000658649, MDP0000192653, MDP0000341510, MDP0000181657, MDP0000311007, MDP0000150985, MDP0000244150, MDP0000216080,
MDP0000217869, MDP0000021998, MDP0000224046, MDP0000154493, MDP0000237840, MDP0000388583, MDP0000163229, MDP0000804928, MDP0000265007, MDP0000213984, MDP0000231337, MDP0000244242, MDP0000527995, MDP0000157007, MDP0000262119, MDP0000602493, MDP0000326288, MDP0000315455, MDP0000149759, MDP0000126496, MDP0000194413, MDP0000551974, MDP0000133399, MDP0000169841, MDP0000151066,
MDP0000142261, MDP0000187166, MDP0000326906, MDP0000152094, MDP0000228819, MDP0000119504, MDP0000228658, MDP0000172234, MDP0000704344, MDP0000342721, MDP0000811918, MDP0000187617, MDP0000164956, MDP0000682530, MDP0000164235, MDP0000194211, MDP0000204890, MDP0000280246, MDP0000181352, MDP0000869666, MDP0000123287, MDP0000287350, MDP0000123699, MDP0000488270, MDP0000181923,
MDP0000296958, MDP0000319396, MDP0000164665, MDP0000916602, MDP0000758053, MDP0000119814, MDP0000239581, MDP0000206720, MDP0000630453, MDP0000422652, MDP0000340465, MDP0000127769, MDP0000927351, MDP0000149372, MDP0000163119, MDP0000152359, MDP0000226667, MDP0000212117, MDP0000155066, MDP0000211229, MDP0000219778, MDP0000295675, MDP0000492906, MDP0000231002, MDP0000510393,
MDP0000456916, MDP0000357057, MDP0000854039, MDP0000634462, MDP0000143915, MDP0000286554, MDP0000197740, MDP0000453716, MDP0000312875, MDP0000283466, MDP0000532878, MDP0000218959, MDP0000179318, MDP0000159296, MDP0000166215, MDP0000252021, MDP0000584597, MDP0000253709, MDP0000288574, MDP0000362981, MDP0000770089, MDP0000265279, MDP0000175602, MDP0000807796, MDP0000145289,
MDP0000370002, MDP0000735252, MDP0000134811, MDP0000547418, MDP0000131465, MDP0000300596, MDP0000285038, MDP0000149322, MDP0000261749, MDP0000368315, MDP0000908053, MDP0000261610, MDP0000933710, MDP0000913661, MDP0000568871, MDP0000273365, MDP0000299277, MDP0000238064, MDP0000343741, MDP0000220571, MDP0000262967, MDP0000314008, MDP0000232138, MDP0000316584, MDP0000208233,
MDP0000757641, MDP0000151195, MDP0000737014, MDP0000327325, MDP0000285119, MDP0000229306, MDP0000276169, MDP0000268550, MDP0000300853, MDP0000903083, MDP0000233214, MDP0000166097, MDP0000245701, MDP0000195681, MDP0000192997, MDP0000217850, MDP0000147123, MDP0000162707, MDP0000861901, MDP0000410437, MDP0000130270, MDP0000308372, MDP0000129295, MDP0000230332, MDP0000215326,
MDP0000743459, MDP0000269068, MDP0000129284, MDP0000809880, MDP0000864935, MDP0000607144, MDP0000628068, MDP0000258262, MDP0000542989, MDP0000405349, MDP0000190809, MDP0000288540, MDP0000180894, MDP0000306808, MDP0000280043, MDP0000299473, MDP0000270106, MDP0000415070, MDP0000158386, MDP0000300321, MDP0000461691, MDP0000899407, MDP0000162912, MDP0000142288, MDP0000592295
